Organism: Fusarium tricinctum. Proteins placed by automatic annotation (unreviewed entries).

Other members. Genes: BKA59DRAFT_505576 (A0A8K0S860)

Pathway: UMP biosynthesis via salvage pathway (pyrimidine metabolism) in Fusarium tricinctum.
